MapMan bin: Protein modification > phosphorylation > TKL protein kinase superfamily > G-Lectin protein kinase families > protein kinase (SD-2)
Species: Vanilla planifolia
Database: MapMan bin assignment (PLAZA 5.0)
Identifier: 18.4.1.24.2
Parent bin: Protein modification > phosphorylation > TKL protein kinase superfamily > G-Lectin protein kinase families

Genes assigned to this bin (14):
HPP92_015973, HPP92_005193, HPP92_005194, HPP92_008756, HPP92_012659, HPP92_021769, HPP92_025216, HPP92_008754, HPP92_021540, HPP92_008656, HPP92_021222, HPP92_012370, HPP92_012373, HPP92_013177
